Pyridoxal 5'-phosphate biosynthesis in Paenibacillus aquistagni

Class: Cofactor biosynthesis. Proteins placed by automatic annotation (unreviewed entries).

Member: pyridoxal 5'-phosphate synthase (glutamine hydrolyzing) (EC 4.3.3.6). Genes: pdxS (SAMN06295960_3840, A0A1X7LMW9), pdxS (SAMN06295960_4710, A0A1X7LYJ3)
  aldehydo-D-ribose 5-phosphate + D-glyceraldehyde 3-phosphate + L-glutamine = pyridoxal 5'-phosphate + L-glutamate + phosphate + 3 H2O + H(+) [RHEA:31507]
Member: pyridoxal 5'-phosphate synthase (glutamine hydrolyzing) (EC 4.3.3.6); glutaminase (EC 3.5.1.2). Genes: pdxT (SAMN06295960_4711, A0A1X7LXF4)
  aldehydo-D-ribose 5-phosphate + D-glyceraldehyde 3-phosphate + L-glutamine = pyridoxal 5'-phosphate + L-glutamate + phosphate + 3 H2O + H(+) [RHEA:31507]
  L-glutamine + H2O = L-glutamate + NH4(+) [RHEA:15889]
